Glutamate metabolism in Polaribacter irgensii 23 P
Subsystem of EMBL GEMs Polaribacter irgensii 23 P, a genome-scale metabolic model of Polaribacter irgensii 23 P. It holds 6 reactions and 8 genes.
The model file names no subsystems; reactions are grouped by the subsystem or pathway that their identifiers have in BiGG, VMH, KEGG or MetaCyc, so a group may be only a fragment of its pathway.

1. Glutaminase, EC 6.3.5.5
   L-Glutamine + H2O -> L-Glutamate + Ammonium  (periplasm)
   Genes: WP_004569681.1

2. Glutamine synthetase, EC 6.3.1.2
   ATP + L-Glutamate + Ammonium -> ADP + L-Glutamine + H+ + Phosphate  (cytosol)
   Genes: WP_004569882.1 or WP_018945256.1

3. Glutaminase, EC 6.3.5.5
   L-Glutamine + H2O -> L-Glutamate + Ammonium  (cytosol)
   Genes: WP_004568834.1

4. Glutamate dehydrogenase  NAD, EC 1.4.1.4
   L-Glutamate + H2O + Nicotinamide adenine dinucleotide -> 2-Oxoglutarate + H+ + Nicotinamide adenine dinucleotide - reduced + Ammonium  (cytosol)
   Genes: WP_004569386.1 or WP_004569903.1

5. Glutamate dehydrogenase (NADP), EC 1.4.1.4
   L-Glutamate + H2O + Nicotinamide adenine dinucleotide phosphate <-> 2-Oxoglutarate + H+ + Nicotinamide adenine dinucleotide phosphate - reduced + Ammonium  (cytosol)
   Genes: WP_004569386.1 or WP_004569903.1

6. Glutamate synthase (NADPH), EC 1.4.1.13
   2-Oxoglutarate + L-Glutamine + H+ + Nicotinamide adenine dinucleotide phosphate - reduced -> 2 L-Glutamate + Nicotinamide adenine dinucleotide phosphate  (cytosol)
   Genes: WP_004569896.1 and WP_004569897.1

Genes: WP_004569882.1, WP_018945256.1, WP_004569386.1, WP_004569903.1, WP_004568834.1, WP_004569681.1, WP_004569896.1, WP_004569897.1